superpathway of cytosolic glycolysis (plants), pyruvate dehydrogenase and TCA cycle

Organism: Lactuca sativa
Source: LettuceCyc enzyme list, placed on PMN pathways by enzyme name (computationally predicted pathway/genome database)

Reactions in order:
[glycolysis IV (plant cytosol)]
1. ATP + β-D-fructofuranose 6-phosphate => H+ + ADP + β-D-fructofuranose 1,6-bisphosphate (EC 2.7.1.11; 6PFRUCTPHOS-RXN)
   enzyme: 6-phosphofructokinase, encoded by LSAT_1_V5_GN_4_95801, LSAT_1_V5_GN_2_70500, LSAT_1_V5_GN_5_163680, LSAT_1_V5_GN_5_28440, LSAT_1_V5_GN_5_27761, LSAT_1_V5_GN_5_106240, LSAT_1_V5_GN_5_44641, LSAT_1_V5_GN_6_7721, LSAT_1_V5_GN_6_27181, LSAT_1_V5_GN_4_64261, LSAT_1_V5_GN_3_107840, LSAT_1_V5_GN_1_130341, LSAT_1_V5_GN_3_31841, LSAT_1_V5_GN_1_67660, LSAT_1_V5_GN_8_9660, LSAT_1_V5_GN_8_57721, LSAT_1_V5_GN_8_95521, LSAT_1_V5_GN_8_88260
2. β-D-fructofuranose 6-phosphate + diphosphate => H+ + phosphate + β-D-fructofuranose 1,6-bisphosphate (EC 2.7.1.90; 2.7.1.90-RXN)
   enzyme: diphosphate:fructose-6-phosphate 1-phosphotransferase, encoded by LSAT_1_V5_GN_4_41880, LSAT_1_V5_GN_0_27020, LSAT_1_V5_GN_9_48180, LSAT_1_V5_GN_4_61761, LSAT_1_V5_GN_9_106661, LSAT_1_V5_GN_8_26721, LSAT_1_V5_GN_2_3161
3. β-D-fructofuranose 1,6-bisphosphate <=> glycerone phosphate + D-glyceraldehyde 3-phosphate (EC 4.1.2.13; F16ALDOLASE-RXN)
   enzyme: fructose-bisphosphate aldolase, encoded by LSAT_1_V5_GN_2_78480, LSAT_1_V5_GN_2_21280, LSAT_1_V5_GN_4_15680, LSAT_1_V5_GN_7_116520, LSAT_1_V5_GN_6_70881, LSAT_1_V5_GN_1_50200, LSAT_1_V5_GN_8_41941
   follows step 1
4. glycerone phosphate <=> D-glyceraldehyde 3-phosphate (EC 5.3.1.1; TRIOSEPISOMERIZATION-RXN)
   enzyme: triose-phosphate isomerase, encoded by LSAT_1_V5_GN_4_36980, LSAT_1_V5_GN_2_5900, LSAT_1_V5_GN_5_106881, LSAT_1_V5_GN_3_68441, LSAT_1_V5_GN_7_39120, LSAT_1_V5_GN_3_60641, LSAT_1_V5_GN_8_125881, LSAT_1_V5_GN_8_29040, LSAT_1_V5_GN_8_156881
5. D-glyceraldehyde 3-phosphate + phosphate + NAD+ <=> H+ + 3-phospho-D-glyceroyl phosphate + NADH (EC 1.2.1.12; GAPOXNPHOSPHN-RXN)
   enzyme: glyceraldehyde-3-phosphate dehydrogenase, encoded by LSAT_1_V5_GN_4_64540, LSAT_1_V5_GN_4_185661, LSAT_1_V5_GN_0_33020, LSAT_1_V5_GN_0_11900, LSAT_1_V5_GN_7_110780, LSAT_1_V5_GN_3_29461, LSAT_1_V5_GN_3_29480, LSAT_1_V5_GN_0_40540, LSAT_1_V5_GN_8_151760, LSAT_1_V5_GN_4_77861
   follows step 3
6. 3-phospho-D-glyceroyl phosphate + ADP <=> 3-phospho-D-glycerate + ATP (EC 2.7.2.3; PHOSGLYPHOS-RXN)
   enzyme: phosphoglycerate kinase, encoded by LSAT_1_V5_GN_2_16440, LSAT_1_V5_GN_2_106801, LSAT_1_V5_GN_7_110701, LSAT_1_V5_GN_7_69401, LSAT_1_V5_GN_4_42841
7. D-glyceraldehyde 3-phosphate + NADP+ + H2O => 2 H+ + 3-phospho-D-glycerate + NADPH (EC 1.2.1.9; 1.2.1.9-RXN)
   enzyme: NADP-dependent glyceraldehyde-3-phosphate dehydrogenase, encoded by LSAT_1_V5_GN_7_48761, LSAT_1_V5_GN_6_77661
   follows step 4
8. 3-phospho-D-glycerate <=> 2-phospho-D-glycerate (EC 5.4.2.12; 3PGAREARR-RXN)
   enzyme: 2,3-bisphosphoglycerate-independent phosphoglycerate mutase, encoded by LSAT_1_V5_GN_2_86320, LSAT_1_V5_GN_5_163761, LSAT_1_V5_GN_7_56840, LSAT_1_V5_GN_3_87960, LSAT_1_V5_GN_1_117260, LSAT_1_V5_GN_8_144420, LSAT_1_V5_GN_9_40081, LSAT_1_V5_GN_8_161460, LSAT_1_V5_GN_8_108400, LSAT_1_V5_GN_2_23081, LSAT_1_V5_GN_2_4780
   follows step 6
9. 2-phospho-D-glycerate <=> phosphoenolpyruvate + H2O (EC 4.2.1.11; 2PGADEHYDRAT-RXN)
   enzyme: enolase, encoded by LSAT_1_V5_GN_2_118500, LSAT_1_V5_GN_2_16440, LSAT_1_V5_GN_2_129481, LSAT_1_V5_GN_5_24101, LSAT_1_V5_GN_4_111601, LSAT_1_V5_GN_6_45780, LSAT_1_V5_GN_6_57441, LSAT_1_V5_GN_6_39960, LSAT_1_V5_GN_1_50300, LSAT_1_V5_GN_3_103720, LSAT_1_V5_GN_1_65601, LSAT_1_V5_GN_8_31621, LSAT_1_V5_GN_8_72221, LSAT_1_V5_GN_8_64341, LSAT_1_V5_GN_8_106280, LSAT_1_V5_GN_4_14140, LSAT_1_V5_GN_8_29480, LSAT_1_V5_GN_8_61901, LSAT_1_V5_GN_8_70940, LSAT_1_V5_GN_4_65521, LSAT_1_V5_GN_2_21500
10. H+ + phosphoenolpyruvate + ADP => pyruvate + ATP (EC 2.7.1.40; PEPDEPHOS-RXN)
   enzyme: pyruvate kinase, encoded by LSAT_1_V5_GN_2_21840, LSAT_1_V5_GN_4_148880, LSAT_1_V5_GN_5_68001, LSAT_1_V5_GN_5_68180, LSAT_1_V5_GN_0_10920, LSAT_1_V5_GN_7_16661, LSAT_1_V5_GN_6_31441, LSAT_1_V5_GN_6_89461, LSAT_1_V5_GN_6_56080, LSAT_1_V5_GN_7_84540, LSAT_1_V5_GN_1_85281, LSAT_1_V5_GN_1_50700, LSAT_1_V5_GN_1_69020, LSAT_1_V5_GN_3_45080, LSAT_1_V5_GN_1_15280, LSAT_1_V5_GN_8_66301, LSAT_1_V5_GN_8_6181, LSAT_1_V5_GN_8_23021, LSAT_1_V5_GN_2_133700, LSAT_1_V5_GN_2_133660, LSAT_1_V5_GN_2_50821, LSAT_1_V5_GN_2_135900
[pyruvate decarboxylation to acetyl CoA]
11. coenzyme A + a [pyruvate dehydrogenase E2 protein] N6-S-acetyldihydrolipoyl-L-lysine => acetyl-CoA + a [pyruvate dehydrogenase E2 protein] N6-dihydrolipoyl-L-lysine (EC 2.3.1.12; RXN0-1133)
   enzyme: lipoate acetyltransferase, encoded by LSAT_1_V5_GN_5_135560, LSAT_1_V5_GN_0_10961, LSAT_1_V5_GN_6_81860, LSAT_1_V5_GN_1_106501, LSAT_1_V5_GN_1_10500, LSAT_1_V5_GN_1_48120, LSAT_1_V5_GN_1_23661, LSAT_1_V5_GN_8_39180, LSAT_1_V5_GN_8_23980
   follows step 13
12. a [pyruvate dehydrogenase E2 protein] N6-dihydrolipoyl-L-lysine + NAD+ => a [pyruvate dehydrogenase E2 protein] N6-lipoyl-L-lysine + NADH + H+ (EC 1.8.1.4; RXN0-1132)
   enzyme: dihydrolipoamide dehydrogenase, encoded by LSAT_1_V5_GN_4_134540, LSAT_1_V5_GN_5_147281, LSAT_1_V5_GN_5_73601, LSAT_1_V5_GN_7_74640, LSAT_1_V5_GN_6_69280, LSAT_1_V5_GN_6_114321, LSAT_1_V5_GN_1_40281, LSAT_1_V5_GN_2_31840
13. pyruvate + a [pyruvate dehydrogenase E2 protein] N6-lipoyl-L-lysine + H+ => a [pyruvate dehydrogenase E2 protein] N6-S-acetyldihydrolipoyl-L-lysine + CO2 (EC 1.2.4.1; RXN0-1134)
   enzyme: pyruvate:[dihydrolipoyllysine-residue acetyltransferase]-lipoyllysine 2-oxidoreductase, encoded by LSAT_1_V5_GN_2_75740, LSAT_1_V5_GN_4_101, LSAT_1_V5_GN_0_11040, LSAT_1_V5_GN_7_86481, LSAT_1_V5_GN_6_23561, LSAT_1_V5_GN_7_28120, LSAT_1_V5_GN_6_49300, LSAT_1_V5_GN_3_140821, LSAT_1_V5_GN_3_31601, LSAT_1_V5_GN_3_49320, LSAT_1_V5_GN_8_146120, LSAT_1_V5_GN_8_92940, LSAT_1_V5_GN_8_101580, LSAT_1_V5_GN_4_29381
[TCA cycle II (plants and fungi)]
14. fumarate + H2O <=> (S)-malate (EC 4.2.1.2; FUMHYDR-RXN)
   enzyme: fumarase C, encoded by LSAT_1_V5_GN_9_115000, LSAT_1_V5_GN_8_164740
   follows step 22
15. (S)-malate + NAD+ <=> oxaloacetate + NADH + H+ (EC 1.1.1.37; MALATE-DEH-RXN)
   enzyme: malate dehydrogenase, encoded by LSAT_1_V5_GN_4_108821, LSAT_1_V5_GN_5_127301, LSAT_1_V5_GN_5_32561, LSAT_1_V5_GN_6_22920, LSAT_1_V5_GN_7_11641, LSAT_1_V5_GN_3_85260, LSAT_1_V5_GN_1_71901, LSAT_1_V5_GN_3_2040, LSAT_1_V5_GN_1_36941, LSAT_1_V5_GN_3_120581, LSAT_1_V5_GN_3_136701, LSAT_1_V5_GN_8_103161, LSAT_1_V5_GN_9_60921, LSAT_1_V5_GN_8_107540, LSAT_1_V5_GN_8_17481, LSAT_1_V5_GN_9_114521, LSAT_1_V5_GN_4_99780, LSAT_1_V5_GN_9_45660, LSAT_1_V5_GN_8_96880, LSAT_1_V5_GN_4_43761
16. acetyl-CoA + H2O + oxaloacetate => citrate + coenzyme A + H+ (EC 2.3.3.3, 2.3.3.16, 2.3.3.1; CITSYN-RXN)
   enzyme: citrate synthase, encoded by LSAT_1_V5_GN_4_46541, LSAT_1_V5_GN_5_158281, LSAT_1_V5_GN_1_87220, LSAT_1_V5_GN_8_31881
17. citrate <=> cis-aconitate + H2O (EC 4.2.1.3; ACONITATEDEHYDR-RXN)
   enzyme: aconitase, encoded by LSAT_1_V5_GN_2_41980, LSAT_1_V5_GN_4_108040, LSAT_1_V5_GN_5_103140, LSAT_1_V5_GN_7_92181, LSAT_1_V5_GN_9_106241, LSAT_1_V5_GN_3_42101, LSAT_1_V5_GN_1_49360, LSAT_1_V5_GN_9_93860, LSAT_1_V5_GN_9_38321, LSAT_1_V5_GN_8_54540, LSAT_1_V5_GN_2_75441
18. cis-aconitate + H2O <=> D-threo-isocitrate (EC 4.2.1.3; ACONITATEHYDR-RXN)
   enzyme: aconitase, encoded by LSAT_1_V5_GN_2_41980, LSAT_1_V5_GN_4_108040, LSAT_1_V5_GN_5_103140, LSAT_1_V5_GN_7_92181, LSAT_1_V5_GN_9_106241, LSAT_1_V5_GN_3_42101, LSAT_1_V5_GN_1_49360, LSAT_1_V5_GN_9_93860, LSAT_1_V5_GN_9_38321, LSAT_1_V5_GN_8_54540, LSAT_1_V5_GN_2_75441
19. NAD+ + D-threo-isocitrate => 2-oxoglutarate + NADH + CO2 (EC 1.1.1.286, 1.1.1.41; ISOCITRATE-DEHYDROGENASE-NAD+-RXN)
   enzyme: isocitrate dehydrogenase, encoded by LSAT_1_V5_GN_2_71681, LSAT_1_V5_GN_4_169620, LSAT_1_V5_GN_2_74480, LSAT_1_V5_GN_4_59061, LSAT_1_V5_GN_2_46800, LSAT_1_V5_GN_7_59801, LSAT_1_V5_GN_7_105121, LSAT_1_V5_GN_6_31160, LSAT_1_V5_GN_1_53221, LSAT_1_V5_GN_1_11160, LSAT_1_V5_GN_3_67160, LSAT_1_V5_GN_8_120341, LSAT_1_V5_GN_9_84221, LSAT_1_V5_GN_8_156501, LSAT_1_V5_GN_8_141361, LSAT_1_V5_GN_4_183301, LSAT_1_V5_GN_4_157861
20. 2-oxoglutarate + coenzyme A + NAD+ => succinyl-CoA + CO2 + NADH (EC 1.2.1.105; 2OXOGLUTARATEDEH-RXN)
   no enzyme is linked to this step in the database
21. succinyl-CoA + ADP + phosphate <=> succinate + coenzyme A + ATP (EC 6.2.1.5; SUCCCOASYN-RXN)
   enzyme: succinyl-CoA synthetase, encoded by LSAT_1_V5_GN_4_147020, LSAT_1_V5_GN_5_28440, LSAT_1_V5_GN_6_100460, LSAT_1_V5_GN_3_36280, LSAT_1_V5_GN_3_106281, LSAT_1_V5_GN_1_103820, LSAT_1_V5_GN_3_30161, LSAT_1_V5_GN_9_32740, LSAT_1_V5_GN_8_56801, LSAT_1_V5_GN_8_92300, LSAT_1_V5_GN_9_10741, LSAT_1_V5_GN_4_163861
22. an electron-transfer quinone + succinate [in] <=> an electron-transfer quinol + fumarate [in] (EC 1.3.5.1; RXN-14971; location: inner membrane (sensu Gram-negative Bacteria))
   enzyme: succinate dehydrogenase, encoded by LSAT_1_V5_GN_4_23921, LSAT_1_V5_GN_4_148200, LSAT_1_V5_GN_4_72681, LSAT_1_V5_GN_0_30740, LSAT_1_V5_GN_9_5500, LSAT_1_V5_GN_6_104840, LSAT_1_V5_GN_1_20160, LSAT_1_V5_GN_1_129701, LSAT_1_V5_GN_0_36860, LSAT_1_V5_GN_4_150721, LSAT_1_V5_GN_4_184781, LSAT_1_V5_GN_2_117301

Genes (219): LSAT_1_V5_GN_4_95801, LSAT_1_V5_GN_2_70500, LSAT_1_V5_GN_5_163680, LSAT_1_V5_GN_5_28440, LSAT_1_V5_GN_5_27761, LSAT_1_V5_GN_5_106240, LSAT_1_V5_GN_5_44641, LSAT_1_V5_GN_6_7721, LSAT_1_V5_GN_6_27181, LSAT_1_V5_GN_4_64261, LSAT_1_V5_GN_3_107840, LSAT_1_V5_GN_1_130341, LSAT_1_V5_GN_3_31841, LSAT_1_V5_GN_1_67660, LSAT_1_V5_GN_8_9660, LSAT_1_V5_GN_8_57721, LSAT_1_V5_GN_8_95521, LSAT_1_V5_GN_8_88260, LSAT_1_V5_GN_4_41880, LSAT_1_V5_GN_0_27020, LSAT_1_V5_GN_9_48180, LSAT_1_V5_GN_4_61761, LSAT_1_V5_GN_9_106661, LSAT_1_V5_GN_8_26721, LSAT_1_V5_GN_2_3161, LSAT_1_V5_GN_2_78480, LSAT_1_V5_GN_2_21280, LSAT_1_V5_GN_4_15680, LSAT_1_V5_GN_7_116520, LSAT_1_V5_GN_6_70881, LSAT_1_V5_GN_1_50200, LSAT_1_V5_GN_8_41941, LSAT_1_V5_GN_4_36980, LSAT_1_V5_GN_2_5900, LSAT_1_V5_GN_5_106881, LSAT_1_V5_GN_3_68441, LSAT_1_V5_GN_7_39120, LSAT_1_V5_GN_3_60641, LSAT_1_V5_GN_8_125881, LSAT_1_V5_GN_8_29040, LSAT_1_V5_GN_8_156881, LSAT_1_V5_GN_4_64540, LSAT_1_V5_GN_4_185661, LSAT_1_V5_GN_0_33020, LSAT_1_V5_GN_0_11900, LSAT_1_V5_GN_7_110780, LSAT_1_V5_GN_3_29461, LSAT_1_V5_GN_3_29480, LSAT_1_V5_GN_0_40540, LSAT_1_V5_GN_8_151760, LSAT_1_V5_GN_4_77861, LSAT_1_V5_GN_2_16440, LSAT_1_V5_GN_2_106801, LSAT_1_V5_GN_7_110701, LSAT_1_V5_GN_7_69401, LSAT_1_V5_GN_4_42841, LSAT_1_V5_GN_7_48761, LSAT_1_V5_GN_6_77661, LSAT_1_V5_GN_2_86320, LSAT_1_V5_GN_5_163761, LSAT_1_V5_GN_7_56840, LSAT_1_V5_GN_3_87960, LSAT_1_V5_GN_1_117260, LSAT_1_V5_GN_8_144420, LSAT_1_V5_GN_9_40081, LSAT_1_V5_GN_8_161460, LSAT_1_V5_GN_8_108400, LSAT_1_V5_GN_2_23081, LSAT_1_V5_GN_2_4780, LSAT_1_V5_GN_2_118500, LSAT_1_V5_GN_2_129481, LSAT_1_V5_GN_5_24101, LSAT_1_V5_GN_4_111601, LSAT_1_V5_GN_6_45780, LSAT_1_V5_GN_6_57441, LSAT_1_V5_GN_6_39960, LSAT_1_V5_GN_1_50300, LSAT_1_V5_GN_3_103720, LSAT_1_V5_GN_1_65601, LSAT_1_V5_GN_8_31621, LSAT_1_V5_GN_8_72221, LSAT_1_V5_GN_8_64341, LSAT_1_V5_GN_8_106280, LSAT_1_V5_GN_4_14140, LSAT_1_V5_GN_8_29480, LSAT_1_V5_GN_8_61901, LSAT_1_V5_GN_8_70940, LSAT_1_V5_GN_4_65521, LSAT_1_V5_GN_2_21500, LSAT_1_V5_GN_2_21840, LSAT_1_V5_GN_4_148880, LSAT_1_V5_GN_5_68001, LSAT_1_V5_GN_5_68180, LSAT_1_V5_GN_0_10920, LSAT_1_V5_GN_7_16661, LSAT_1_V5_GN_6_31441, LSAT_1_V5_GN_6_89461, LSAT_1_V5_GN_6_56080, LSAT_1_V5_GN_7_84540, LSAT_1_V5_GN_1_85281, LSAT_1_V5_GN_1_50700, LSAT_1_V5_GN_1_69020, LSAT_1_V5_GN_3_45080, LSAT_1_V5_GN_1_15280, LSAT_1_V5_GN_8_66301, LSAT_1_V5_GN_8_6181, LSAT_1_V5_GN_8_23021, LSAT_1_V5_GN_2_133700, LSAT_1_V5_GN_2_133660, LSAT_1_V5_GN_2_50821, LSAT_1_V5_GN_2_135900, LSAT_1_V5_GN_5_135560, LSAT_1_V5_GN_0_10961, LSAT_1_V5_GN_6_81860, LSAT_1_V5_GN_1_106501, LSAT_1_V5_GN_1_10500, LSAT_1_V5_GN_1_48120, LSAT_1_V5_GN_1_23661, LSAT_1_V5_GN_8_39180, LSAT_1_V5_GN_8_23980, LSAT_1_V5_GN_4_134540, LSAT_1_V5_GN_5_147281, LSAT_1_V5_GN_5_73601, LSAT_1_V5_GN_7_74640, LSAT_1_V5_GN_6_69280, LSAT_1_V5_GN_6_114321, LSAT_1_V5_GN_1_40281, LSAT_1_V5_GN_2_31840, LSAT_1_V5_GN_2_75740, LSAT_1_V5_GN_4_101, LSAT_1_V5_GN_0_11040, LSAT_1_V5_GN_7_86481, LSAT_1_V5_GN_6_23561, LSAT_1_V5_GN_7_28120, LSAT_1_V5_GN_6_49300, LSAT_1_V5_GN_3_140821, LSAT_1_V5_GN_3_31601, LSAT_1_V5_GN_3_49320, LSAT_1_V5_GN_8_146120, LSAT_1_V5_GN_8_92940, LSAT_1_V5_GN_8_101580, LSAT_1_V5_GN_4_29381, LSAT_1_V5_GN_9_115000, LSAT_1_V5_GN_8_164740, LSAT_1_V5_GN_4_108821, LSAT_1_V5_GN_5_127301, LSAT_1_V5_GN_5_32561, LSAT_1_V5_GN_6_22920, LSAT_1_V5_GN_7_11641, LSAT_1_V5_GN_3_85260, LSAT_1_V5_GN_1_71901, LSAT_1_V5_GN_3_2040, LSAT_1_V5_GN_1_36941, LSAT_1_V5_GN_3_120581, LSAT_1_V5_GN_3_136701, LSAT_1_V5_GN_8_103161, LSAT_1_V5_GN_9_60921, LSAT_1_V5_GN_8_107540, LSAT_1_V5_GN_8_17481, LSAT_1_V5_GN_9_114521, LSAT_1_V5_GN_4_99780, LSAT_1_V5_GN_9_45660, LSAT_1_V5_GN_8_96880, LSAT_1_V5_GN_4_43761, LSAT_1_V5_GN_4_46541, LSAT_1_V5_GN_5_158281, LSAT_1_V5_GN_1_87220, LSAT_1_V5_GN_8_31881, LSAT_1_V5_GN_2_41980, LSAT_1_V5_GN_4_108040, LSAT_1_V5_GN_5_103140, LSAT_1_V5_GN_7_92181, LSAT_1_V5_GN_9_106241, LSAT_1_V5_GN_3_42101, LSAT_1_V5_GN_1_49360, LSAT_1_V5_GN_9_93860, LSAT_1_V5_GN_9_38321, LSAT_1_V5_GN_8_54540, LSAT_1_V5_GN_2_75441, LSAT_1_V5_GN_2_71681, LSAT_1_V5_GN_4_169620, LSAT_1_V5_GN_2_74480, LSAT_1_V5_GN_4_59061, LSAT_1_V5_GN_2_46800, LSAT_1_V5_GN_7_59801, LSAT_1_V5_GN_7_105121, LSAT_1_V5_GN_6_31160, LSAT_1_V5_GN_1_53221, LSAT_1_V5_GN_1_11160, LSAT_1_V5_GN_3_67160, LSAT_1_V5_GN_8_120341, LSAT_1_V5_GN_9_84221, LSAT_1_V5_GN_8_156501, LSAT_1_V5_GN_8_141361, LSAT_1_V5_GN_4_183301, LSAT_1_V5_GN_4_157861, LSAT_1_V5_GN_4_147020, LSAT_1_V5_GN_6_100460, LSAT_1_V5_GN_3_36280, LSAT_1_V5_GN_3_106281, LSAT_1_V5_GN_1_103820, LSAT_1_V5_GN_3_30161, LSAT_1_V5_GN_9_32740, LSAT_1_V5_GN_8_56801, LSAT_1_V5_GN_8_92300, LSAT_1_V5_GN_9_10741, LSAT_1_V5_GN_4_163861, LSAT_1_V5_GN_4_23921, LSAT_1_V5_GN_4_148200, LSAT_1_V5_GN_4_72681, LSAT_1_V5_GN_0_30740, LSAT_1_V5_GN_9_5500, LSAT_1_V5_GN_6_104840, LSAT_1_V5_GN_1_20160, LSAT_1_V5_GN_1_129701, LSAT_1_V5_GN_0_36860, LSAT_1_V5_GN_4_150721, LSAT_1_V5_GN_4_184781, LSAT_1_V5_GN_2_117301

Identifier: PWY-5464
Pathway class: Generation of Precursor Metabolites and Energy
Sub-pathways: TCA cycle II (plants and fungi); glycolysis IV (plant cytosol); pyruvate decarboxylation to acetyl CoA
Linked pathways: β-D-fructofuranose 6-phosphate -> sucrose degradation III (sucrose invertase)
Expected taxonomic range: Viridiplantae
Evidence in the reference record: author statement, experimental
References: PMID 16798850

Summary (from the reference record of this pathway):
The glycolysis pathway represented here is also known as the 'Embden-Meyerhof-Parnas pathway'. First identified in yeast cells and mammalian tissue, it is now also seen as the 'central' metabolic pathway in plants, and can be found, if at least in part, in all organisms. Glycolysis has evolved as a catabolic anaerobic pathway that fulfills two essential functions: i) it oxidizes hexoses to generate ATP, reductants and pyruvate, and ii) it is an amphibolic pathway (pathway that involves both catabolism and anabolism) because it can reversibly produce hexoses from various low-molecular weight molecules. The ultimate purpose of the pathway is to convert carbon in its reduced form in storage carbohydrates (e.g. glycogen, starch and simpler carbohydrates such as sucrose, D-glucose and D-galactose). In plants, glycolysis is the predominant pathway fueling respiration (see TCA cycle) because, unlike animal mitochondria, plant mitochondria rarely respire fatty acids. In plants, this pathway occurs in two different subcellular locations: the cytosol and plastids, which are the sites of sucrose degradation III and starch degradation II, respectively. Whereas the plastidic glycolysis pathway (see glycolysis I) is identical to the conventional microbial glycolysis, the cytosolic pathway (i.e. this pathway) is slightly modified. These pathways can interact with one another though the action of highly selective transporters present in the inner plastid envelope. In chloroplasts in the dark, as well as in plastids of non-photosynthetic tissues, the primary function of glycolysis I is the degradation of starch to generate carbon skeletons, reductants and ATP for anabolic pathways such as that of fatty acid biosynthesis initiation I via acetyl-CoA biosynthesis (from pyruvate). In the cytosol, the same products are generated from the degradation of sucrose. The pathway starts with β-D-glucose-6-phosphate, which is made available from a variety of sources (in the plant plastids, it results from starch degradation II). The first committed step of glycolysis is the reversible conversion of β-D-glucose-6-phosphate into D-fructose-6-phosphate by an hexose phosphate isomerase, which changes the pyranose configuration of glucose into the furanose configuration of fructose. The second step is catalyzed by a phosphofructokinase in the presence of ATP; this step is irreversible (in the cytosol of plants, see sucrose degradation III, an alternative enzyme uses diphosphate instead of ATP). The third step is catalyzed by an aldolase which cleaves fructose-1,6-bisphosphate into interconvertable (they are keto-enol tautomers) two three-carbon fragments: D-glyceraldehyde-3-phosphate and dihydroxyacetone phosphate. The interconversion of these tautomers is facilitated by a triose phosphate isomerase. The following reaction, which adds one phosphate residue to D-glyceraldehyde-3-phosphate to form 1,3-bisphospho-D-glycerate, is freely reversible and requires NAD+ and phosphate. The next step releases one molecule of ATP during the conversion of 1,3-bisphospho-D-glycerate into 3-phospho-D-glycerate by a Mg2+-dependent glyceraldehyde-3-phosphate kinase. The next step requires little energy change and leads to the reversible transfer of a phosphate group from the 3- to the 2-hydroxyl group of glycerate, leading to the formation of 2-phospho-D-glycerate. The removal of a molecule of water by an enolase in the presence of Mg2+ converts 2-phospho-D-glycerate into phosphoenolpyruvate. The final step of glycolysis involves the ketolization of phosphoenolpyruvate to pyruvate by a pyruvate kinase, leading to the release of a molecule of ATP. In the cytosol, there are two alternative reactions to the plastidic pathway: EC 2.7.1.90 and EC 1.2.1.9. The former represents an alternative to EC 2.7.1.11; this reaction utilizes diphosphate rather than ATP to convert D-fructose-6-phosphate to fructose-1,6-bisphosphate. The plant cytosol lacks soluble inorganic alkaline pyrophosphatases (PPiases) and, consequently, contains higher concentrations of diphosphate (up to 0.3 mM ). It has been proposed that the utilization of pyrophosphate rather than that of ATP in glycolysis is favored under nutritional Pi deprivation or oxygen deficiency [PMID 15012287]. The latter reaction, EC 1.2.1.9, provides a bypass between D-glyceraldehyde-3-phosphate and 3-phospho-D-glycerate, which allows for their conversion without phosphorylation by a non-phosphorylating glyceraldehyde 3-P dehydrogenase [PMID 15012287, 16927206]. This reaction produces NADPH but not ATP. The overall process, which requires the initial investment of one molecule of ATP to produce fructose-1,6-bisphosphate, yields four molecules of ATP and two molecules of NADH for every molecule of hexose fed to the system. The fate of the final product of glycolysis, pyruvate, depends on the state of the oxygen supply and can be consumed, for example, by the TCA cycle via the formation acetyl-CoA in aerobic conditions, or degraded to ethanol or lactate under anaerobic conditions (see sucrose degradation to ethanol and lactate (anaerobic)).
